A KEGG organism pathway
Organism: Flavobacterium flavipigmentatum (Prokaryotes > Bacteria > Bacteroidota > Flavobacterium)
Projected from a reference pathway through KEGG orthologs, so not all of it need apply to this organism.

Reaction sequence 1:
(1) 5-Phospho-alpha-D-ribose 1-diphosphate + L-Glutamine => 5-Phosphoribosylamine. 5-Phosphoribosylamine + Diphosphate + L-Glutamate <=> L-Glutamine + 5-Phospho-alpha-D-ribose 1-diphosphate + H2O (R01072, EC 2.4.2.14). Catalysed by amidophosphoribosyltransferase: LNP22_05755.
(2) 5-Phosphoribosylamine => 5'-Phosphoribosylglycinamide. ATP + 5-Phosphoribosylamine + Glycine <=> ADP + Orthophosphate + 5'-Phosphoribosylglycinamide (R04144, EC 6.3.4.13). Catalysed by phosphoribosylamine---glycine ligase: purD (LNP22_05300).
(3) 5'-Phosphoribosylglycinamide => 5'-Phosphoribosyl-N-formylglycinamide. 10-Formyltetrahydrofolate + 5'-Phosphoribosylglycinamide <=> Tetrahydrofolate + 5'-Phosphoribosyl-N-formylglycinamide (R04325, EC 2.1.2.2). Catalysed by phosphoribosylglycinamide formyltransferase 1: purN (LNP22_05770). Alternatively: Formate + ATP + 5'-Phosphoribosylglycinamide <=> ADP + Orthophosphate + 5'-Phosphoribosyl-N-formylglycinamide (R06974, EC 6.3.1.21). Catalysed by phosphoribosylglycinamide formyltransferase 2: purT (LNP22_08440).
(4) 5'-Phosphoribosyl-N-formylglycinamide => 2-(Formamido)-N1-(5'-phosphoribosyl)acetamidine. ATP + 5'-Phosphoribosyl-N-formylglycinamide + L-Glutamine + H2O <=> ADP + Orthophosphate + 2-(Formamido)-N1-(5'-phosphoribosyl)acetamidine + L-Glutamate (R04463, EC 6.3.5.3). Catalysed by phosphoribosylformylglycinamidine synthase: purL (LNP22_00140).
(5) 2-(Formamido)-N1-(5'-phosphoribosyl)acetamidine => Aminoimidazole ribotide. ATP + 2-(Formamido)-N1-(5'-phosphoribosyl)acetamidine <=> ADP + Orthophosphate + Aminoimidazole ribotide (R04208, EC 6.3.3.1). Catalysed by phosphoribosylformylglycinamidine cyclo-ligase: LNP22_10965.
(6) Aminoimidazole ribotide => 5-Carboxyamino-1-(5-phospho-D-ribosyl)imidazole. ATP + Aminoimidazole ribotide + HCO3- <=> ADP + Orthophosphate + 5-Carboxyamino-1-(5-phospho-D-ribosyl)imidazole (R07404, EC 6.3.4.18). Catalysed by 5-(carboxyamino)imidazole ribonucleotide synthase: LNP22_02405.
(7) 5-Carboxyamino-1-(5-phospho-D-ribosyl)imidazole <=> 1-(5-Phospho-D-ribosyl)-5-amino-4-imidazolecarboxylate (R07405, EC 5.4.99.18). Catalysed by 5-(carboxyamino)imidazole ribonucleotide mutase: purE (LNP22_02420).
(8) 1-(5-Phospho-D-ribosyl)-5-amino-4-imidazolecarboxylate <=> 1-(5'-Phosphoribosyl)-5-amino-4-(N-succinocarboxamide)-imidazole. ATP + 1-(5-Phospho-D-ribosyl)-5-amino-4-imidazolecarboxylate + L-Aspartate <=> ADP + Orthophosphate + 1-(5'-Phosphoribosyl)-5-amino-4-(N-succinocarboxamide)-imidazole (R04591, EC 6.3.2.6). Catalysed by phosphoribosylaminoimidazole-succinocarboxamide synthase: LNP22_14605.
(9) 1-(5'-Phosphoribosyl)-5-amino-4-(N-succinocarboxamide)-imidazole <=> 1-(5'-Phosphoribosyl)-5-amino-4-imidazolecarboxamide. 1-(5'-Phosphoribosyl)-5-amino-4-(N-succinocarboxamide)-imidazole <=> Fumarate + 1-(5'-Phosphoribosyl)-5-amino-4-imidazolecarboxamide (R04559, EC 4.3.2.2). Catalysed by adenylosuccinate lyase: purB (LNP22_18220).
(10) 1-(5'-Phosphoribosyl)-5-amino-4-imidazolecarboxamide => 1-(5'-Phosphoribosyl)-5-formamido-4-imidazolecarboxamide. 10-Formyltetrahydrofolate + 1-(5'-Phosphoribosyl)-5-amino-4-imidazolecarboxamide <=> Tetrahydrofolate + 1-(5'-Phosphoribosyl)-5-formamido-4-imidazolecarboxamide (R04560, EC 2.1.2.3). Catalysed by phosphoribosylaminoimidazolecarboxamide formyltransferase / IMP cyclohydrolase: purH (LNP22_07125).
(11) 1-(5'-Phosphoribosyl)-5-formamido-4-imidazolecarboxamide <=> IMP. IMP + H2O <=> 1-(5'-Phosphoribosyl)-5-formamido-4-imidazolecarboxamide (R01127, EC 3.5.4.10). Catalysed by phosphoribosylaminoimidazolecarboxamide formyltransferase / IMP cyclohydrolase: purH.

Reaction sequence 2:
(1) IMP => Xanthosine 5'-phosphate. IMP + NAD+ + H2O <=> Xanthosine 5'-phosphate + NADH + H+ (R01130, EC 1.1.1.205). Catalysed by IMP dehydrogenase: guaB (LNP22_10380).
(2) Xanthosine 5'-phosphate => GMP. ATP + Xanthosine 5'-phosphate + Ammonia <=> AMP + Diphosphate + GMP (R01230, EC 6.3.5.2). Catalysed by GMP synthase (glutamine-hydrolysing): guaA (LNP22_11055). Alternatively: ATP + Xanthosine 5'-phosphate + L-Glutamine + H2O <=> AMP + Diphosphate + GMP + L-Glutamate (R01231, EC 6.3.5.2). Catalysed by GMP synthase (glutamine-hydrolysing): guaA.
(3) GMP <=> GDP. ATP + GMP <=> ADP + GDP (R00332, EC 2.7.4.8). Catalysed by guanylate kinase: gmk (LNP22_04135).
(4) GDP <=> GTP. ATP + GDP <=> ADP + GTP (R00330, EC 2.7.4.6). Catalysed by nucleoside-diphosphate kinase: LNP22_18055.

Reaction sequence 3:
(1) IMP => N6-(1,2-Dicarboxyethyl)-AMP. GTP + IMP + L-Aspartate <=> GDP + Orthophosphate + N6-(1,2-Dicarboxyethyl)-AMP (R01135, EC 6.3.4.4). Catalysed by adenylosuccinate synthase: LNP22_10455.
(2) N6-(1,2-Dicarboxyethyl)-AMP => AMP. N6-(1,2-Dicarboxyethyl)-AMP <=> Fumarate + AMP (R01083, EC 4.3.2.2). Catalysed by adenylosuccinate lyase: purB.
(3) AMP <=> ADP. ATP + AMP <=> 2 ADP (R00127, EC 2.7.4.3). Catalysed by adenylate kinase: LNP22_02380, LNP22_10885.
(4) ADP <=> ATP. ATP + NDP <=> ADP + Nucleoside triphosphate (R00331, EC 2.7.4.6). Catalysed by nucleoside-diphosphate kinase: LNP22_18055.

Reaction sequence 4:
(1) ADP => dADP. dADP + Thioredoxin disulfide + H2O <=> Thioredoxin + ADP (R02017, EC 1.17.4.1). Catalysed by ribonucleoside-diphosphate reductase alpha chain: LNP22_03120; ribonucleoside-diphosphate reductase beta chain: LNP22_03125.
(2) dADP <=> dATP. ATP + dADP <=> ADP + dATP (R01137, EC 2.7.4.6). Catalysed by nucleoside-diphosphate kinase: LNP22_18055.
(3) New starting compound: GDP => dGDP. dGDP + Thioredoxin disulfide + H2O <=> GDP + Thioredoxin (R02019, EC 1.17.4.1). Catalysed by ribonucleoside-diphosphate reductase alpha chain: LNP22_03120; ribonucleoside-diphosphate reductase beta chain: LNP22_03125.
(4) dGDP <=> dGTP. ATP + dGDP <=> ADP + dGTP (R01857, EC 2.7.4.6). Catalysed by nucleoside-diphosphate kinase: LNP22_18055.
(5) New starting compound: CDP => dCDP. dCDP + Thioredoxin disulfide + H2O <=> Thioredoxin + CDP (R02024, EC 1.17.4.1). Catalysed by ribonucleoside-diphosphate reductase alpha chain: LNP22_03120; ribonucleoside-diphosphate reductase beta chain: LNP22_03125.
(6) dCDP => dCTP. ATP + dCDP <=> ADP + dCTP (R02326, EC 2.7.4.6). Catalysed by nucleoside-diphosphate kinase: LNP22_18055.
(7) New starting compound: UDP => dUDP. dUDP + Thioredoxin disulfide + H2O <=> Thioredoxin + UDP (R02018, EC 1.17.4.1). Catalysed by ribonucleoside-diphosphate reductase alpha chain: LNP22_03120; ribonucleoside-diphosphate reductase beta chain: LNP22_03125.
(8) dUDP => dUTP. ATP + dUDP <=> ADP + dUTP (R02331, EC 2.7.4.6). Catalysed by nucleoside-diphosphate kinase: LNP22_18055.

Further reactions:
IMP => Inosine. IMP + H2O <=> Inosine + Orthophosphate (R01126, EC 3.1.3.5). Catalysed by 5'-nucleotidase: LNP22_12300; 5'/3'-nucleotidase: surE (LNP22_07010).
AMP => Adenosine. AMP + H2O <=> Adenosine + Orthophosphate (R00183, EC 3.1.3.5). Catalysed by 5'-nucleotidase: LNP22_12300; 5'/3'-nucleotidase: surE.
Adenosine => Inosine. Adenosine + H2O <=> Inosine + Ammonia (R01560, EC 3.5.4.4). Catalysed by adenosine deaminase: LNP22_12185.
GMP => Guanosine. GMP + H2O <=> Guanosine + Orthophosphate (R01227, EC 3.1.3.5). Catalysed by 5'-nucleotidase: LNP22_12300; 5'/3'-nucleotidase: surE.
D-Ribose 5-phosphate => 5-Phospho-alpha-D-ribose 1-diphosphate. ATP + D-Ribose 5-phosphate <=> AMP + 5-Phospho-alpha-D-ribose 1-diphosphate (R01049, EC 2.7.6.1). Catalysed by ribose-phosphate pyrophosphokinase: prs (LNP22_04180), LNP22_05735.
1-(5'-Phosphoribosyl)-5-amino-4-imidazolecarboxamide <=> 5-Amino-4-imidazolecarboxyamide. 1-(5'-Phosphoribosyl)-5-amino-4-imidazolecarboxamide + Diphosphate <=> 5-Amino-4-imidazolecarboxyamide + 5-Phospho-alpha-D-ribose 1-diphosphate (R04378, EC 2.4.2.7). Catalysed by adenine phosphoribosyltransferase: LNP22_13440.
Hypoxanthine => IMP. IMP + Diphosphate <=> Hypoxanthine + 5-Phospho-alpha-D-ribose 1-diphosphate (R01132, EC 2.4.2.8). Catalysed by hypoxanthine phosphoribosyltransferase: hpt (LNP22_02385).
Deoxyadenosine => dAMP. ATP + Deoxyadenosine <=> ADP + dAMP (R02089, EC 2.7.1.76). Catalysed by deoxyadenosine/deoxycytidine kinase: LNP22_07235.
dAMP <=> dADP. ATP + dAMP <=> ADP + dADP (R01547, EC 2.7.4.3). Catalysed by adenylate kinase: LNP22_02380, LNP22_10885.
dAMP <=> Deoxyadenosine. dAMP + H2O <=> Deoxyadenosine + Orthophosphate (R02088, EC 3.1.3.5). Catalysed by 5'-nucleotidase: LNP22_12300; 5'/3'-nucleotidase: surE.
Deoxyadenosine => Deoxyinosine. Deoxyadenosine + H2O <=> Deoxyinosine + Ammonia (R02556, EC 3.5.4.4). Catalysed by adenosine deaminase: LNP22_12185.
AMP <=> Adenine. AMP + Diphosphate <=> Adenine + 5-Phospho-alpha-D-ribose 1-diphosphate (R00190, EC 2.4.2.7). Catalysed by adenine phosphoribosyltransferase: LNP22_13440.
Xanthine => Xanthosine 5'-phosphate. Xanthosine 5'-phosphate + Diphosphate <=> Xanthine + 5-Phospho-alpha-D-ribose 1-diphosphate (R02142, EC 2.4.2.8). Catalysed by hypoxanthine phosphoribosyltransferase: hpt.
Xanthosine 5'-phosphate => Xanthosine. Xanthosine 5'-phosphate + H2O <=> Xanthosine + Orthophosphate (R02719, EC 3.1.3.5). Catalysed by 5'-nucleotidase: LNP22_12300; 5'/3'-nucleotidase: surE.
Guanine => GMP. GMP + Diphosphate <=> Guanine + 5-Phospho-alpha-D-ribose 1-diphosphate (R01229, EC 2.4.2.8). Catalysed by hypoxanthine phosphoribosyltransferase: hpt.
dGTP => dGMP. dGTP + H2O <=> dGMP + Diphosphate (R01855, EC 3.6.1.-). Catalysed by XTP/dITP diphosphohydrolase: LNP22_11225.
dGMP <=> Deoxyguanosine. dGMP + H2O <=> Deoxyguanosine + Orthophosphate (R01968, EC 3.1.3.5). Catalysed by 5'-nucleotidase: LNP22_12300; 5'/3'-nucleotidase: surE.
dGMP <=> dGDP. ATP + dGMP <=> ADP + dGDP (R02090, EC 2.7.4.8). Catalysed by guanylate kinase: gmk.
N6-Succino-2-amino-2'-deoxyadenylate => dZMP. N6-Succino-2-amino-2'-deoxyadenylate <=> dZMP + Fumarate (R12851, EC 4.3.2.2). Catalysed by adenylosuccinate lyase: purB.
dZMP => dZDP. dZMP + ATP <=> dZDP + ADP (R12852, EC 2.7.4.8). Catalysed by guanylate kinase: gmk.
dZDP => dZTP. dZDP + ATP <=> dZTP + ADP (R12853, EC 2.7.4.6). Catalysed by nucleoside-diphosphate kinase: LNP22_18055.
dGTP => Deoxyguanosine. dGTP + H2O <=> Deoxyguanosine + Triphosphate (R01856, EC 3.1.5.1). Catalysed by dGTPase: LNP22_07495.
GTP => Guanosine 3'-diphosphate 5'-triphosphate. ATP + GTP <=> AMP + Guanosine 3'-diphosphate 5'-triphosphate (R00429, EC 2.7.6.5). Catalysed by GTP diphosphokinase / guanosine-3',5'-bis(diphosphate) 3'-diphosphatase: LNP22_10465.
Guanosine 3'-diphosphate 5'-triphosphate <=> Guanosine 3',5'-bis(diphosphate). Guanosine 3'-diphosphate 5'-triphosphate + H2O <=> Guanosine 3',5'-bis(diphosphate) + Orthophosphate (R03409, EC 3.6.1.11, 3.6.1.40). Catalysed by exopolyphosphatase / guanosine-5'-triphosphate,3'-diphosphate pyrophosphatase: LNP22_16185.
Guanosine 3',5'-bis(diphosphate) <=> GDP. Guanosine 3',5'-bis(diphosphate) + H2O <=> GDP + Diphosphate (R00336, EC 3.1.7.2). Catalysed by GTP diphosphokinase / guanosine-3',5'-bis(diphosphate) 3'-diphosphatase: LNP22_10465.
IDP <=> ITP. ATP + IDP <=> ADP + ITP (R00722, EC 2.7.4.6). Catalysed by nucleoside-diphosphate kinase: LNP22_18055.
ITP => IMP. ITP + H2O <=> IMP + Diphosphate (R00720, EC 3.6.1.66). Catalysed by XTP/dITP diphosphohydrolase: LNP22_11225.
alpha-D-Ribose 1-phosphate <=> D-Ribose 5-phosphate (R01057, EC 5.4.2.2). Catalysed by phosphoglucomutase: LNP22_00665.
XTP => Xanthosine 5'-phosphate. XTP + H2O <=> Xanthosine 5'-phosphate + Diphosphate (R02720, EC 3.6.1.66). Catalysed by XTP/dITP diphosphohydrolase: LNP22_11225.
dIDP <=> dITP. ATP + dIDP <=> ADP + dITP (R03530, EC 2.7.4.6). Catalysed by nucleoside-diphosphate kinase: LNP22_18055.
dITP => 2'-Deoxyinosine 5'-phosphate. dITP + H2O <=> 2'-Deoxyinosine 5'-phosphate + Diphosphate (R03531, EC 3.6.1.66). Catalysed by XTP/dITP diphosphohydrolase: LNP22_11225.
3'-AMP => Adenosine. 3'-AMP + H2O <=> Adenosine + Orthophosphate (R01562, EC 3.1.3.6). Catalysed by 5'/3'-nucleotidase: surE.
Guanosine 3'-phosphate => Guanosine. Guanosine 3'-phosphate + H2O <=> Guanosine + Orthophosphate (R02148, EC 3.1.3.6). Catalysed by 5'/3'-nucleotidase: surE.
Sulfate => Adenylyl sulfate. ATP + Sulfate <=> Diphosphate + Adenylyl sulfate (R00529, EC 2.7.7.4). Catalysed by sulfate adenylyltransferase subunit 1: LNP22_07330; sulfate adenylyltransferase subunit 2: LNP22_07325.

Other genes on the map:
LNP22_14390

Name of this pathway: Purine metabolism - Flavobacterium flavipigmentatum
KEGG pathway ffv00230
Class: Metabolism > Nucleotide metabolism

Modules complete in this genome:
De novo purine biosynthesis, PRPP + glutamine => IMP (M00048)
Adenine ribonucleotide biosynthesis, IMP => ADP,ATP (M00049)
Guanine ribonucleotide biosynthesis, IMP => GDP,GTP (M00050)
Deoxyribonucleotide biosynthesis, ADP/GDP/CDP/UDP => dATP/dGTP/dCTP/dUTP (M00053)
PRPP biosynthesis, ribose-5P => PRPP (M00005)
